Regulon: Bradi5g11247 targets
Species: Brachypodium distachyon
Database: PlantRegMap
Method: promoter scan with the factor's binding motif, no further support

Genes with the motif in their promoter (284):
Bradi1g00361, Bradi1g01570, Bradi1g01580, Bradi1g02071, Bradi1g03245, Bradi1g04125, Bradi1g06560, Bradi1g06620, Bradi1g06970, Bradi1g07051, Bradi1g08521, Bradi1g09940, Bradi1g10230, Bradi1g10640, Bradi1g10990, Bradi1g12780, Bradi1g13512, Bradi1g14650, Bradi1g17170, Bradi1g18990, Bradi1g19120, Bradi1g20170, Bradi1g20760, Bradi1g21570, Bradi1g21964,
Bradi1g22101, Bradi1g23490, Bradi1g24770, Bradi1g24980, Bradi1g25017, Bradi1g25130, Bradi1g25960, Bradi1g29000, Bradi1g30610, Bradi1g30865, Bradi1g32540, Bradi1g32720, Bradi1g35736, Bradi1g36330, Bradi1g37311, Bradi1g38390, Bradi1g38700, Bradi1g42462, Bradi1g42780, Bradi1g42820, Bradi1g44460, Bradi1g44973, Bradi1g46382, Bradi1g46740, Bradi1g47600,
Bradi1g47760, Bradi1g48090, Bradi1g48432, Bradi1g48666, Bradi1g49400, Bradi1g50370, Bradi1g51540, Bradi1g51595, Bradi1g54690, Bradi1g54720, Bradi1g55351, Bradi1g56416, Bradi1g57702, Bradi1g58057, Bradi1g58251, Bradi1g58255, Bradi1g58588, Bradi1g59600, Bradi1g60556, Bradi1g60990, Bradi1g61610, Bradi1g62130, Bradi1g63083, Bradi1g64603, Bradi1g65120,
Bradi1g66270, Bradi1g66440, Bradi1g70100, Bradi1g70110, Bradi1g70526, Bradi1g70930, Bradi1g72940, Bradi1g73090, Bradi1g73780, Bradi1g75350, Bradi1g76012, Bradi1g76292, Bradi1g77415, Bradi1g77495, Bradi1g77806, Bradi1g78600, Bradi2g00767, Bradi2g02870, Bradi2g03830, Bradi2g04190, Bradi2g04210, Bradi2g06060, Bradi2g10337, Bradi2g10623, Bradi2g10790,
Bradi2g11878, Bradi2g12030, Bradi2g12340, Bradi2g15590, Bradi2g17906, Bradi2g20080, Bradi2g20134, Bradi2g20340, Bradi2g21217, Bradi2g25370, Bradi2g26325, Bradi2g27080, Bradi2g27286, Bradi2g31042, Bradi2g31072, Bradi2g31140, Bradi2g31200, Bradi2g31240, Bradi2g31645, Bradi2g31830, Bradi2g35392, Bradi2g36490, Bradi2g40620, Bradi2g40703, Bradi2g42160,
Bradi2g43280, Bradi2g45207, Bradi2g45870, Bradi2g46427, Bradi2g47191, Bradi2g47420, Bradi2g49760, Bradi2g51255, Bradi2g56820, Bradi2g57687, Bradi2g59096, Bradi2g60380, Bradi2g60870, Bradi2g60886, Bradi3g01277, Bradi3g01650, Bradi3g01783, Bradi3g02130, Bradi3g02160, Bradi3g02391, Bradi3g04227, Bradi3g05160, Bradi3g05500, Bradi3g08390, Bradi3g09977,
Bradi3g10411, Bradi3g10810, Bradi3g13080, Bradi3g14250, Bradi3g14722, Bradi3g16440, Bradi3g18312, Bradi3g18460, Bradi3g19046, Bradi3g19770, Bradi3g20650, Bradi3g20850, Bradi3g21100, Bradi3g21471, Bradi3g22070, Bradi3g28181, Bradi3g28833, Bradi3g29017, Bradi3g30283, Bradi3g30480, Bradi3g30530, Bradi3g31750, Bradi3g31940, Bradi3g39490, Bradi3g39540,
Bradi3g42716, Bradi3g43320, Bradi3g45480, Bradi3g46020, Bradi3g46476, Bradi3g47127, Bradi3g47390, Bradi3g48320, Bradi3g48880, Bradi3g48886, Bradi3g49020, Bradi3g49810, Bradi3g49860, Bradi3g50250, Bradi3g50635, Bradi3g50780, Bradi3g51577, Bradi3g52130, Bradi3g53880, Bradi3g54375, Bradi3g57305, Bradi3g57311, Bradi3g57335, Bradi3g57970, Bradi3g60027,
Bradi3g60050, Bradi4g00565, Bradi4g01310, Bradi4g01410, Bradi4g03285, Bradi4g03380, Bradi4g03540, Bradi4g03625, Bradi4g03897, Bradi4g04658, Bradi4g05245, Bradi4g06000, Bradi4g07160, Bradi4g10940, Bradi4g11071, Bradi4g11360, Bradi4g12590, Bradi4g12831, Bradi4g13403, Bradi4g13580, Bradi4g13587, Bradi4g13710, Bradi4g14277, Bradi4g14530, Bradi4g15735,
Bradi4g15740, Bradi4g16230, Bradi4g16930, Bradi4g19637, Bradi4g20600, Bradi4g20750, Bradi4g21741, Bradi4g23625, Bradi4g24201, Bradi4g24228, Bradi4g24315, Bradi4g24445, Bradi4g26520, Bradi4g26525, Bradi4g27915, Bradi4g28081, Bradi4g28380, Bradi4g28680, Bradi4g28690, Bradi4g29160, Bradi4g30527, Bradi4g31166, Bradi4g31600, Bradi4g31790, Bradi4g32023,
Bradi4g33181, Bradi4g33288, Bradi4g37203, Bradi4g41270, Bradi4g41550, Bradi4g41965, Bradi4g42140, Bradi4g42957, Bradi4g44440, Bradi5g00447, Bradi5g02030, Bradi5g03697, Bradi5g04075, Bradi5g07360, Bradi5g07930, Bradi5g08366, Bradi5g08560, Bradi5g12697, Bradi5g13490, Bradi5g13500, Bradi5g13940, Bradi5g15565, Bradi5g17020, Bradi5g18843, Bradi5g18970,
Bradi5g20620, Bradi5g20920, Bradi5g21070, Bradi5g21830, Bradi5g21895, Bradi5g22721, Bradi5g23120, Bradi5g26190, Bradi5g26260
